Organism: Musa acuminata
Source: MapMan bin assignment (PLAZA 5.0)

Genes assigned to this bin (1):
- Ma04_g22720

MapMan bin: RNA processing > organelle machinery > RNA modification > C-to-U RNA editing > PPR-type RNA editing factor activities > RNA editing factor (OTP85)
Identifier: 16.11.3.3.4.50
Parent bin: RNA processing > organelle machinery > RNA modification > C-to-U RNA editing > PPR-type RNA editing factor activities
